cis-zeatin biosynthesis

Organism: Oryza barthii
Source: ObarthiiCyc enzyme list, placed on PMN pathways by enzyme name (computationally predicted pathway/genome database)

Steps:
1. prenyl diphosphate + an adenosine37 in tRNA => N6-(3-methylbut-2-en-1-yl)-adenosine37 in tRNA + diphosphate (EC 2.5.1.75; RXN0-6274)
   enzyme: tRNA dimethylallyltransferase, encoded by OBART06G28230, OBART01G45250, OBART05G24950
2. N6-(3-methylbut-2-en-1-yl)-adenosine37 in tRNA + dioxygen + a reduced two electron carrier => cis-hydroxy-prenyl-tRNA + H2O + an oxidized electron carrier (RXN-4544)
   no enzyme is linked to this step in the database
3. cis-hydroxy-prenyl-tRNA => cis-zeatin riboside monophosphate (RXN-4545)
   no enzyme is linked to this step in the database
4. cis-zeatin riboside monophosphate + H2O => cis-zeatin riboside + phosphate (RXN-4542)
   no enzyme is linked to this step in the database
5. cis-zeatin riboside + H2O => D-ribofuranose + cis-zeatin (RXN-4541)
   no enzyme is linked to this step in the database

Genes (3): OBART06G28230, OBART01G45250, OBART05G24950

Identifier: PWY-2781
Synonyms: cis-cytokinins biosynthesis; tRNA-dependent cytokinin biosynthesis
Pathway class: Cytokinin Biosynthesis
Linked pathways: cis-zeatin -> cytokinin-O-glucosides biosynthesis; prenyl diphosphate -> mevalonate pathway I
Evidence in the reference record: experimental
References: PMID 14726522, 11999372

Summary (from the reference record of this pathway):
General Information: cytokinins have profound physiological roles in plants, e.g. promotion of cell division, release of lateral buds from apical dominance, and delay of senescence. The biological activity of cytokinins have long been studied. However, the uncertainty persists as to how different classes of cytokinins play different roles in plant development. The main form of cytokinin in plant cytoplasmic prenylated-tRNAs is cis-zeatin. Although cis-zeatins can sometimes be found in plants in the tRNA-free form [PMID 12228609], and even be the predominant form of cytokinins in the species Cicer arietinum [PMID 9701607], the physiological relevance of cis-hydroxylated cytokinins remains unclear. Indeed, in plants, it has been shown that cis-cytokinins have only low activity. The most biologically-relevant cytokinins have a trans-hydroxylated N6 side-chain. With the uncovered existence of a zeatin cis-trans isomerase [PMID 12231873] came the postulate that cis-type cytokinins could contribute to the synthesis of trans-type cytokinins. This possibility is however thought to be improbable [PMID 14726522]. In Arabidopsis thaliana the trans-type cytokinins are synthesized in plastids from DMAPP precursors originating from the plastidic methylerythritol (MEP) pathway (see trans-zeatin biosynthesis), conversely the cis-type cytokinins are synthesized through prenylation of tRNA molecules in the cytosol using DMAPP precursors originating from the cytosolic mevalonate (MVA) pathway. Key Notes on the Enzymes: so far only one enzyme has been characterized for the tRNA-dependent cytokinin biosynthesis in Arabidopsis. The tRNA isopentenyltransferase activity of the enzyme encoded by IPT2 was demonstrated by heterologous expression of the gene in yeast [PMID 11999372]. To date no enzyme able to catalyze the stereo-specific hydroxylation of the isoprene side chain has been found and it is not known whether this hydroxylation step occurs after pentenylation of the tRNA adenine using DMAPP as a substrate or whether an hydroxylated analogue of DMAPP could give cis-zeatin-tRNA directly [PMID 11999372].
